One subsystem of AGORA2 Blautia wexlerae ERR1022425, a genome-scale metabolic model of Blautia wexlerae ERR1022425, version 2.01: 4 reactions and 3 genes.

1. Adenine Phosphoribosyltransferase, EC 2.4.2.7, 2.4.2.8
   Adenine + 5-Phospho-alpha-D-ribose 1-diphosphate -> AMP + Diphosphate  (cytosol)
   Genes: ERR1022425.contigs.RAST.CDS.376

2. Guanine Phosphoribosyltransferase, EC 2.4.2.22, 2.4.2.7, 2.4.2.8
   Guanine + 5-Phospho-alpha-D-ribose 1-diphosphate -> GMP + Diphosphate  (cytosol)
   Genes: ERR1022425.contigs.RAST.CDS.3819

3. Hypoxanthine Phosphoribosyltransferase (Hypoxanthine), EC 2.4.2.8
   Hypoxanthine + 5-Phospho-alpha-D-ribose 1-diphosphate -> IMP + Diphosphate  (cytosol)
   Genes: ERR1022425.contigs.RAST.CDS.3819

4. uracil phosphoribosyltransferase, EC 2.4.2.9
   5-Phospho-alpha-D-ribose 1-diphosphate + uracil -> Diphosphate + UMP  (cytosol)
   Genes: unknown gene and ERR1022425.contigs.RAST.CDS.1852

Genes: ERR1022425.contigs.RAST.CDS.376, ERR1022425.contigs.RAST.CDS.3819, ERR1022425.contigs.RAST.CDS.1852

Subsystem: Nucleotide salvage pathway